Glutathione metabolism in Scheffersomyces stipitis CBS 6054

Class: Sulfur metabolism. Proteins placed by automatic annotation (unreviewed entries).

Member: glutathione gamma-glutamate hydrolase (EC 3.4.19.13); gamma-glutamyltransferase (EC 2.3.2.2). Genes: EMC38 (PICST_78698, A3LX55)
  an S-substituted glutathione + H2O = an S-substituted L-cysteinylglycine + L-glutamate [RHEA:59468]
  glutathione + H2O = L-cysteinylglycine + L-glutamate [RHEA:28807]
  an N-terminal (5-L-glutamyl)-[peptide] + an alpha-amino acid = 5-L-glutamyl amino acid + an N-terminal L-alpha-aminoacyl-[peptide] [RHEA:23904]
